Organism: candidate division MSBL1 archaeon SCGC-AAA261O19. Proteins placed by automatic annotation (unreviewed entries).

Member: methenyltetrahydrofolate cyclohydrolase (EC 3.5.4.9); methylenetetrahydrofolate dehydrogenase (NADP(+)) (EC 1.5.1.5). Genes: folD (AKJ48_00265, A0A133VFC2)
  (6R)-5,10-methenyltetrahydrofolate + H2O = (6R)-10-formyltetrahydrofolate + H(+) [RHEA:23700]
  (6R)-5,10-methylene-5,6,7,8-tetrahydrofolate + NADP(+) = (6R)-5,10-methenyltetrahydrofolate + NADPH [RHEA:22812]

Pathway: tetrahydrofolate interconversion (one-carbon metabolism) in candidate division MSBL1 archaeon SCGC-AAA261O19.
